Vradi0083s00810 targets
Vigna radiata, PlantRegMap

Method: promoter scan with the factor's binding motif, no further support

Genes with the motif in their promoter (741):
Vradi05g05380, Vradi10g10130, Vradi08g21180, Vradi05g09150, Vradi03g05960, Vradi0729s00010, Vradi10g12810, Vradi01g08660, Vradi07g18390, Vradi0304s00090, Vradi10g05320, Vradi0154s00390, Vradi05g13700, Vradi0271s00050, Vradi04g09440, Vradi0169s00260, Vradi0352s00030, Vradi11g05230, Vradi11g11570, Vradi11g10270, Vradi05g12770, Vradi08g12250, Vradi07g26600, Vradi08g09490, Vradi05g06300,
Vradi06g08010, Vradi11g04710, Vradi01g09510, Vradi05g03470, Vradi0070s00380, Vradi09g07690, Vradi01g03540, Vradi07g02600, Vradi10g07980, Vradi0223s00130, Vradi01g14590, Vradi05g22020, Vradi07g17920, Vradi05g11910, Vradi08g04600, Vradi05g11030, Vradi07g23790, Vradi06g13270, Vradi07g11780, Vradi04g01260, Vradi08g06200, Vradi07g03420, Vradi0301s00130, Vradi0293s00040, Vradi11g12050,
Vradi04g08590, Vradi07g16590, Vradi02g09830, AUX22D, Vradi10g05000, Vradi0450s00070, Vradi05g10370, Vradi06g00680, Vradi0073s00370, Vradi09g04910, Vradi06g06210, Vradi0100s00540, Vradi04g11540, Vradi0194s00100, Vradi0398s00030, Vradi0043s00040, Vradi01g06970, Vradi08g19650, Vradi07g09920, Vradi05g04760, Vradi06g08140, Vradi01g02230, Vradi04g01940, Vradi09g02020, Vradi11g09420,
Vradi0160s00300, Vradi10g07890, Vradi07g05480, Vradi0315s00210, Vradi03g03120, Vradi07g21490, Vradi0337s00020, Vradi08g02570, Vradi0246s00400, Vradi03g01280, Vradi0268s00090, Vradi0373s00100, Vradi0134s00080, Vradi05g11790, Vradi0051s00030, Vradi0023s00750, Vradi08g00170, Vradi07g17870, Vradi11g03700, Vradi10g02140, Vradi08g10480, Vradi05g11650, Vradi10g09880, Vradi10g08820, Vradi0221s00130,
Vradi06g10680, Vradi05g16130, Vradi08g05920, Vradi03g06360, Vradi07g10060, Vradi05g12570, Vradi02g08730, Vradi02g12820, Vradi04g08010, Vradi07g14450, Vradi11g08020, Vradi08g21030, Vradi08g14370, Vradi05g16570, Vradi08g23020, Vradi01g05750, Vradi08g06790, Vradi0083s01110, Vradi05g02830, Vradi10g08800, Vradi08g23010, Vradi07g10410, Vradi0147s00070, Vradi07g22730, Vradi10g02790,
Vradi02g02790, Vradi09g04230, Vradi11g07230, Vradi07g12840, Vradi08g07030, Vradi11g03520, Vradi08g23290, Vradi03g00080, Vradi04g05420, Vradi07g03640, Vradi11g09290, Vradi0350s00040, Vradi06g13480, Vradi07g29250, Vradi05g18350, Vradi07g04430, Vradi07g01120, Vradi06g11670, Vradi04g01100, Vradi07g07700, Vradi08g00750, Vradi0386s00020, Vradi02g07950, Vradi07g14020, Vradi0246s00220,
Vradi04g04970, Vradi11g05060, Vradi02g12320, Vradi06g10340, Vradi08g21780, Vradi06g05230, Vradi08g05460, Vradi07g30010, Vradi07g19220, Vradi0194s00040, Vradi0183s00160, Vradi0108s00120, Vradi08g10810, Vradi01g07260, Vradi09g03580, Vradi01g00110, Vradi11g13080, Vradi05g15190, Vradi01g07920, Vradi02g07530, Vradi08g06760, Vradi09g02630, Vradi04g09780, Vradi0137s00130, Vradi01g14580,
Vradi11g13420, Vradi08g20950, Vradi0307s00010, Vradi11g02170, Vradi08g06230, Vradi07g23660, Vradi08g01440, Vradi11g00760, Vradi05g09070, Vradi06g06950, Vradi09g04070, Vradi0373s00130, Vradi07g27130, Vradi03g06720, Vradi07g30940, Vradi02g07750, Vradi0246s00190, Vradi07g07610, Vradi0153s00200, Vradi0234s00150, Vradi0417s00040, Vradi03g06580, Vradi0413s00010, Vradi11g00170, Vradi0300s00060,
Vradi05g03040, Vradi06g09680, Vradi0275s00050, Vradi0023s00890, Vradi03g00670, Vradi0321s00030, Vradi07g22170, Vradi05g06870, Vradi02g03710, Vradi08g09210, Vradi07g28420, Vradi07g01310, Vradi05g20130, Vradi0389s00020, Vradi06g13640, Vradi08g06170, Vradi10g06880, Vradi0100s00040, Vradi02g11340, Vradi05g04690, Vradi0051s00170, Vradi07g28600, Vradi11g03280, Vradi09g07980, Vradi05g09450,
Vradi06g16270, Vradi0374s00060, Vradi07g31080, Vradi08g14490, Vradi02g10540, Vradi04g09660, Vradi11g04010, Vradi06g07030, Vradi09g05290, Vradi08g01120, Vradi11g00820, Vradi05g02710, Vradi04g02120, Vradi0171s00250, Vradi01g02960, Vradi09g04220, Vradi07g29770, Vradi07g05810, Vradi05g19860, Vradi0303s00110, Vradi04g09350, Vradi05g10740, Vradi01g07770, Vradi11g09720, Vradi07g15100,
Vradi10g06360, Vradi07g07790, Vradi08g06500, Vradi04g08400, Vradi10g12110, Vradi02g05550, Vradi01g04250, Vradi11g05730, Vradi05g14930, Vradi08g18960, Vradi0285s00080, Vradi0100s00390, Vradi01g08380, Vradi0270s00100, Vradi05g21940, Vradi11g02890, Vradi02g10180, Vradi06g07530, Vradi10g01060, Vradi04g04910, Vradi11g06400, Vradi07g24070, Vradi08g23350, Vradi11g12930, Vradi08g09770,
Vradi07g12560, Vradi11g02720, Vradi02g04720, Vradi0384s00030, Vradi02g04420, Vradi0086s00600, Vradi01g07010, Vradi06g13810, Vradi09g06860, Vradi07g16960, Vradi08g01070, Vradi09g07640, Vradi09g03710, Vradi01g00200, Vradi0309s00050, Vradi06g08360, Vradi05g16190, Vradi04g07480, Vradi06g06410, Vradi05g03920, Vradi03g06420, Vradi0007s00500, Vradi06g00310, Vradi01g04120, Vradi11g00980,
Vradi09g06950, Vradi0198s00030, Vradi0195s00020, Vradi0147s00160, Vradi08g16150, Vradi0048s00430, Vradi06g02550, Vradi01g04440, Vradi09g08600, Vradi0129s00020, Vradi10g09500, Vradi0122s00380, Vradi11g04700, Vradi08g01660, Vradi0153s00160, Vradi01g02600, Vradi09g01600, Vradi0230s00080, Vradi10g13500, Vradi07g07600, Vradi07g01410, Vradi0195s00010, Vradi0178s00050, Vradi11g04750, Vradi09g09820,
Vradi06g10370, Vradi08g19250, Vradi11g06090, Vradi07g27980, Vradi06g02140, Vradi03g01190, Vradi0083s00810, Vradi01g12370, Vradi08g01760, Vradi01g12290, Vradi03g01020, Vradi0170s00060, Vradi0051s00210, Vradi01g05380, Vradi08g14020, Vradi01g10390, Vradi0445s00020, Vradi08g15920, Vradi03g06150, Vradi0450s00100, Vradi07g10120, Vradi06g08600, Vradi05g16280, Vradi06g07990, Vradi06g11060,
Vradi04g01490, Vradi08g15100, Vradi06g06520, Vradi0176s00130, Vradi03g09720, Vradi04g06150, Vradi06g13060, Vradi01g05400, Vradi01g08390, Vradi10g03260, Vradi11g13140, Vradi02g07420, Vradi0360s00060, Vradi0170s00170, Vradi0294s00080, Vradi0170s00110, Vradi0522s00020, Vradi05g01380, Vradi05g18240, Vradi05g10830, Vradi0431s00030, Vradi05g06280, Vradi05g12760, Vradi0158s00570, Vradi08g06550,
Vradi10g12580, Vradi08g05930, Vradi0415s00030, Vradi0222s00030, Vradi0153s00500, Vradi08g14500, Vradi11g10530, Vradi07g31200, Vradi07g05470, Vradi0158s00050, Vradi06g07690, Vradi05g22010, Vradi07g07670, Vradi04g09800, Vradi08g05150, Vradi05g12270, Vradi0382s00050, Vradi04g05570, Vradi07g13200, Vradi04g10000, Vradi01g11940, Vradi08g01400, Vradi06g07870, Vradi07g06960, Vradi0275s00100,
Vradi10g13470, Vradi07g20770, Vradi11g02390, Vradi01g01030, Vradi06g16040, Vradi07g03440, Vradi0051s00360, Vradi10g03000, Vradi02g00820, Vradi08g18150, Vradi08g03980, Vradi0393s00130, Vradi04g01420, Vradi06g01200, Vradi11g12150, Vradi0153s00050, Vradi07g29070, Vradi03g03340, Vradi07g25460, Vradi0171s00200, Vradi02g13330, Vradi0154s00120, Vradi08g06960, Vradi08g15370, Vradi02g09060,
Vradi11g08900, Vradi0271s00020, Vradi05g02110, Vradi06g03980, Vradi11g08720, Vradi08g01680, Vradi06g01810, Vradi11g06050, Vradi10g04270, Vradi01g01570, Vradi05g12600, Vradi08g12120, Vradi07g26930, Vradi0381s00020, Vradi05g12450, Vradi01g12610, Vradi0073s00420, Vradi11g01650, Vradi08g13720, Vradi0134s00540, Vradi0086s00170, Vradi02g08710, Vradi01g11850, Vradi0450s00090, Vradi09g01340,
Vradi06g12910, Vradi09g05890, Vradi09g03100, Vradi09g00260, Vradi06g11680, Vradi0268s00060, Vradi05g12090, Vradi0235s00060, Vradi05g04840, Vradi03g09880, Vradi07g25970, Vradi01g13310, Vradi10g04460, Vradi02g14310, Vradi08g08350, Vradi0297s00060, Vradi05g19280, Vradi07g01380, Vradi08g19480, Vradi09g09240, Vradi07g30770, Vradi07g24200, Vradi07g24300, Vradi0201s00060, Vradi05g15560,
Vradi05g15470, Vradi08g02210, Vradi07g07830, Vradi08g09380, Vradi06g16850, Vradi11g13030, Vradi05g13370, Vradi04g08000, Vradi11g00490, Vradi10g03920, Vradi08g03400, Vradi06g15030, Vradi05g14630, Vradi02g13230, Vradi07g06140, Vradi11g09200, Vradi08g06900, Vradi07g10170, Vradi09g08860, Vradi10g09090, Vradi06g08300, Vradi11g01220, Vradi08g13460, Vradi0223s00120, Vradi07g19190,
Vradi04g03370, Vradi11g09510, Vradi03g00560, Vradi0207s00070, Vradi03g08100, Vradi07g01820, Vradi08g00950, Vradi06g10180, Vradi05g04530, Vradi02g13420, Vradi0275s00010, Vradi08g06630, Vradi05g06380, Vradi07g23840, Vradi08g13640, Vradi01g12140, Vradi06g03970, Vradi01g02180, Vradi08g02180, Vradi01g13730, Vradi11g11830, Vradi02g12770, Vradi08g17910, Vradi11g11950, Vradi01g00150,
Vradi10g10470, Vradi08g11720, Vradi06g15370, Vradi08g09050, Vradi04g02080, Vradi06g12930, Vradi0332s00260, Vradi05g00720, Vradi05g20040, Vradi04g07100, Vradi06g10970, Vradi09g06370, Vradi01g14190, Vradi0201s00070, Vradi02g13800, Vradi0043s00260, Vradi06g07680, Vradi01g05020, Vradi11g04060, Vradi07g14540, Vradi06g15130, Vradi0007s00580, Vradi05g01630, Vradi10g09710, Vradi07g18950,
Vradi08g12070, Vradi08g07260, Vradi06g14360, Vradi0129s00270, Vradi10g03810, Vradi10g13090, Vradi05g09900, Vradi11g02060, Vradi05g14250, Vradi07g23010, Vradi08g05440, Vradi05g10160, Vradi02g06570, Vradi10g05420, Vradi01g11930, Vradi07g17130, Vradi07g13690, Vradi07g19570, Vradi11g05540, Vradi08g03750, Vradi11g11940, Vradi07g10180, Vradi07g15150, Vradi02g02770, Vradi0503s00010,
Vradi05g04560, Vradi0253s00060, Vradi03g10190, Vradi08g20190, Vradi11g09490, Vradi10g11470, Vradi07g31440, Vradi01g14020, Vradi0227s00010, Vradi04g06630, Vradi0007s00080, Vradi05g22550, Vradi05g03190, Vradi09g06310, Vradi08g08220, Vradi0278s00030, Vradi04g00140, Vradi06g08180, Vradi04g08660, Vradi09g04340, Vradi07g09790, Vradi11g01760, Vradi04g08200, Vradi02g05380, Vradi10g01760,
Vradi01g01780, Vradi0179s00140, Vradi08g14620, Vradi0417s00010, Vradi07g20380, Vradi02g03730, Vradi04g08680, Vradi01g12400, Vradi03g02190, Vradi07g06030, Vradi04g06040, Vradi0153s00540, Vradi0161s00060, Vradi05g21550, Vradi07g02050, Vradi05g12280, Vradi08g10350, Vradi08g13320, Vradi05g10670, Vradi05g21010, Vradi07g26110, Vradi10g09520, Vradi11g08120, Vradi01g10840, Vradi04g04590,
Vradi0167s00180, Vradi09g08830, Vradi0348s00010, Vradi08g05280, Vradi0007s00540, Vradi11g09330, Vradi04g01630, Vradi0167s00130, Vradi05g16180, Vradi08g12360, Vradi05g03760, Vradi0043s00660, Vradi07g27410, Vradi05g17030, Vradi07g13710, CSBP, Vradi0347s00060, Vradi06g06650, Vradi07g31030, Vradi07g25310, Vradi08g02470, Vradi07g15500, Vradi07g08350, Vradi0450s00080, Vradi06g04090,
Vradi06g03330, Vradi06g08620, Vradi0007s00480, Vradi06g04320, Vradi07g11610, Vradi07g05090, Vradi01g00720, Vradi01g03680, Vradi08g00970, Vradi10g04110, Vradi0160s00060, Vradi06g05200, Vradi06g09110, Vradi0133s00290, Vradi07g30490, Vradi01g01560, Vradi10g10460, Vradi11g02300, Vradi02g04140, Vradi0535s00010, Vradi0184s00140, Vradi0433s00020, Vradi05g11250, Vradi11g08850, Vradi0007s02330,
Vradi07g25140, Vradi02g04580, Vradi05g12670, Vradi0083s01200, Vradi05g04660, Vradi06g12750, Vradi01g05830, Vradi05g11700, Vradi03g09200, Vradi0073s00390, Vradi08g08820, Vradi0149s00080, Vradi0160s00330, Vradi1137s00010, Vradi0133s00080, Vradi06g00300, Vradi05g21710, Vradi03g09990, Vradi01g12010, Vradi0007s01110, Vradi08g00850, Vradi10g11320, Vradi03g06890, Vradi0452s00020, Vradi05g11690,
Vradi07g05130, Vradi06g04160, Vradi07g23540, Vradi10g00950, Vradi07g05190, Vradi01g02830, Vradi0122s00350, Vradi0246s00060, Vradi10g13150, Vradi08g14580, Vradi10g12770, Vradi02g12690, Vradi0180s00030, Vradi03g01330, Vradi0134s00140, Vradi03g04880, Vradi02g00580, Vradi02g14300, Vradi02g09560, Vradi08g21230, Vradi07g24970, Vradi0169s00020, Vradi0137s00150, Vradi06g12290, Vradi10g09110,
Vradi07g06980, Vradi07g07940, Vradi04g07770, Vradi0133s00380, Vradi02g02190, Vradi0086s00400, Vradi04g11010, Vradi0086s00440, Vradi10g12080, Vradi11g12260, Vradi09g01970, Vradi0023s00720, Vradi03g03820, Vradi10g03170, Vradi06g14130, Vradi0048s00230
